starch biosynthesis in Minicystis rosea
Subsystem of Minicystis-rosea (paromita98/RECONSTRUCTION-OF-GENOME-SCALE-METABOLIC-MODEL), a genome-scale metabolic model of Minicystis rosea. It holds 15 reactions and 9 genes.

1. ATP:alpha-D-glucose-1-phosphate adenylyltransferase, EC 2.7.7.27
   ATP + Glucose-1-phosphate ⇌ PPi + ADPglucose  (cytosol)
   Genes: NZ_CP016211_1_12890611_12891828

2. glycogen synthase (ADPGlc), EC 2.4.1.21
   ADPglucose + glycogen(n-1) → ADP + Glycogen  (cytosol)
   Genes: NZ_CP016211_1_3530826_3532244 or NZ_CP016211_1_3920977_3919538 or NZ_CP016211_1_7591035_7592468

3. 1,4-alpha-glucan branching enzyme, EC 2.4.1.18
   Amylose ⇌ Glycogen  (cytosol)
   Genes: NZ_CP016211_1_15517544_15519835

4. alpha-D-Glucose 1-phosphate 1,6-phosphomutase, EC 5.4.2.2, 2.7.5.1
   Glucose-1-phosphate ⇌ D-glucose-6-phosphate  (cytosol)
   Genes: NZ_CP016211_1_10477522_10476173 or NZ_CP016211_1_7344717_7343209

5. D-glucose-6-phosphate aldose-ketose-isomerase, EC 5.3.1.9
   D-glucose-6-phosphate ⇌ D-fructose-6-phosphate  (cytosol)
   Genes: NZ_CP016211_1_420588_422153

6. beta-D-Glucose 6-phosphate ketol-isomerase, EC 5.3.1.9
   beta-D-Glucose 6-phosphate ⇌ D-fructose-6-phosphate  (cytosol)
   Genes: NZ_CP016211_1_420588_422153

7. alpha-D-Glucose 6-phosphate ketol-isomerase, EC 5.3.1.9
   D-glucose-6-phosphate ⇌ beta-D-Glucose 6-phosphate  (cytosol)
   Genes: NZ_CP016211_1_420588_422153

8. alpha-D-glucose 1,6-phosphomutase, EC 5.4.2.2, 2.7.5.1
   Glucose-1-phosphate ⇌ beta-D-Glucose 6-phosphate  (cytosol)
   Genes: NZ_CP016211_1_10477522_10476173 or NZ_CP016211_1_7344717_7343209

9. D-Ribose 1,5-phosphomutase, EC 5.4.2.2, 2.7.5.1
   Ribose 1-phosphate ⇌ ribose-5-phosphate  (cytosol)
   Genes: NZ_CP016211_1_10477522_10476173 or NZ_CP016211_1_7344717_7343209

10. alpha-D-Hexose 1-phosphate 1,6-phosphomutase, EC 5.4.2.2, 2.7.5.1
   alpha-D-Hexose 1-phosphate ⇌ alpha-D-Hexose 6-phosphate  (cytosol)
   Genes: NZ_CP016211_1_10477522_10476173 or NZ_CP016211_1_7344717_7343209

11. 1,4-alpha-glucan branching enzyme (glycogen -> bglycogen), EC 2.4.1.18
   branching glycogen → Glycogen  (cytosol)
   Genes: NZ_CP016211_1_15517544_15519835

12. D-Ribose 1,5-phosphomutase, EC 5.4.2.2, 2.7.5.1
   Ribose 1-phosphate ⇌ alpha-D-Ribose 5-phosphate  (cytosol)
   Genes: NZ_CP016211_1_10477522_10476173 or NZ_CP016211_1_7344717_7343209

13. alpha-D-Glucose 6-phosphate ketol-isomerase, EC 5.3.1.9
   6-O-phosphonato-alpha-D-glucopyranose ⇌ 6-O-phosphonato-beta-D-fructofuranose  (cytosol)
   Genes: NZ_CP016211_1_420588_422153

14. rxn90051_c0, EC 2.4.1.21
   H2O + 4 ATP + 4 Glucose-1-phosphate → 4 ADP + 4 PPi + glycogen(n-1)  (cytosol)
   Genes: NZ_CP016211_1_3530826_3532244 or NZ_CP016211_1_3920977_3919538 or NZ_CP016211_1_7591035_7592468

15. debranching enzyme, glycogen α-1,6-glucanohydrolase, EC 3.2.1.68
   H2O + Glycogen → Maltose + Amylotriose  (extracellular space)
   Genes: NZ_CP016211_1_3651969_3649900

Genes: NZ_CP016211_1_420588_422153, NZ_CP016211_1_12890611_12891828, NZ_CP016211_1_10477522_10476173, NZ_CP016211_1_7344717_7343209, NZ_CP016211_1_15517544_15519835, NZ_CP016211_1_3530826_3532244, NZ_CP016211_1_3920977_3919538, NZ_CP016211_1_7591035_7592468, NZ_CP016211_1_3651969_3649900